Organism: Oryza sativa Japonica Group
Source: MapMan bin assignment (MapMan store resource 541)

Pseudouridine synthase component Nap57/CBF5 (3):
- LOC4332935 (H/ACA ribonucleoprotein complex subunit 4)
- LOC4336736 (H/ACA ribonucleoprotein complex subunit 4)
- LOC4344029 (H/ACA ribonucleoprotein complex subunit 4)

Core component Gar1 (1):
LOC4350782

Core component Nop10 (1):
LOC9269830

Non-core component Nhp2/Naf1 (1):
- LOC4339246 (H/ACA ribonucleoprotein complex non-core subunit NAF1)

MapMan bin: Protein biosynthesis > ribosome biogenesis > rRNA biosynthesis > post-transcriptional rRNA modification > pseudouridylation > H/ACA small nucleolar ribonucleoprotein (snoRNP) rRNA pseudouridylation complex
Identifier: 17.1.1.2.2.1
Parent bin: Protein biosynthesis > ribosome biogenesis > rRNA biosynthesis > post-transcriptional rRNA modification > pseudouridylation
Child terms with annotated genes: Protein biosynthesis > ribosome biogenesis > rRNA biosynthesis > post-transcriptional rRNA modification > pseudouridylation > H/ACA small nucleolar ribonucleoprotein (snoRNP) rRNA pseudouridylation complex > pseudouridine synthase component Nap57/CBF5 (3); Protein biosynthesis > ribosome biogenesis > rRNA biosynthesis > post-transcriptional rRNA modification > pseudouridylation > H/ACA small nucleolar ribonucleoprotein (snoRNP) rRNA pseudouridylation complex > core component Gar1 (1); Protein biosynthesis > ribosome biogenesis > rRNA biosynthesis > post-transcriptional rRNA modification > pseudouridylation > H/ACA small nucleolar ribonucleoprotein (snoRNP) rRNA pseudouridylation complex > core component Nop10 (1); Protein biosynthesis > ribosome biogenesis > rRNA biosynthesis > post-transcriptional rRNA modification > pseudouridylation > H/ACA small nucleolar ribonucleoprotein (snoRNP) rRNA pseudouridylation complex > non-core component Nhp2/Naf1 (1)
